Phosphatidylglycerol biosynthesis in Pelagomonas calceolata

Class: Phospholipid metabolism. Proteins placed by automatic annotation (unreviewed entries).

Sub-pathway: phosphatidylglycerol from CDP-diacylglycerol
Step 1 of 2: CDP-diacylglycerol--glycerol-3-phosphate 1-phosphatidyltransferase (EC 2.7.8.5). Genes: PECAL_5P23510 (A0A8J2SQK4)
  a CDP-1,2-diacyl-sn-glycerol + sn-glycerol 3-phosphate = a 1,2-diacyl-sn-glycero-3-phospho-(1'-sn-glycero-3'-phosphate) + CMP + H(+) [RHEA:12593]
